Chromatin organisation > nucleosome remodeling > other chromatin remodeling activities > Rad5/16-like group > chromatin remodeling factor (Rad5-like)
Arabidopsis thaliana, MapMan bin assignment (MapMan store resource 532)

Identifier: 12.4.8.3.2
Parent bin: Chromatin organisation > nucleosome remodeling > other chromatin remodeling activities > Rad5/16-like group

Genes assigned to this bin (2):
- AT1G02670 (P-loop containing nucleoside triphosphate hydrolases superfamily protein)
- AT1G05120 (Helicase protein with RING/U-box domain-containing protein)
